A KEGG organism pathway
Organism: Paenibacillus polysaccharolyticus WG01
Projected from a reference pathway through KEGG orthologs, so not all of it need apply to this organism.
Only part of this genome's gene assignments is listed here.

Reactions
  Pyruvate => (S)-2-Acetolactate. (S)-2-Acetolactate + CO2 <=> 2 Pyruvate (R00226, EC 2.2.1.6). Catalysed by acetolactate synthase I/III small subunit: ilvN (ACBP56_16610).
  Itaconate <=> Itaconyl-CoA. ATP + Itaconate + CoA <=> ADP + Orthophosphate + Itaconyl-CoA (R02404, EC 6.2.1.5). Catalysed by succinyl-CoA synthetase alpha subunit: sucD (ACBP56_21750); succinyl-CoA synthetase beta subunit: sucC (ACBP56_21740).

Name of this pathway: C5-Branched dibasic acid metabolism - Paenibacillus polysaccharolyticus WG01
KEGG pathway ppos00660
Class: Metabolism > Carbohydrate metabolism
